Target: ATP6V1G3
Organism: Homo sapiens
Evidence: text mining, prediction, high-throughput screens or automatic expansion of pathway diagrams; not curated as such by hand
Identifier: Q96LB4
Protein name: V-type proton ATPase subunit G 3

Text-mined or predicted regulation:
HIF1A (Hypoxia-inducible factor 1-alpha) regulates transcription of ATP6V1G3 [PAZAR, DoRothEA confidence D; PMID 21447827]
Transcription factors without a cited paper, each regulates transcription of ATP6V1G3: CTCF, EGR1, ESR1, ETS1, FOS, FOXA1, FOXP1, GATA2, STAT1, TAL1 [PAZAR, DoRothEA confidence D]